Organism: Spirodela polyrhiza
Source: MapMan bin assignment (PLAZA 5.0)

Genes assigned to this bin (7):
Spipo9G0004800, Spipo15G0009100, Spipo2G0061600, Spipo9G0004600, Spipo3G0016400, Spipo9G0001300, Spipo3G0016300

MapMan bin: Cell wall organisation > cell wall proteins > hydroxyproline-rich glycoprotein activities > arabinogalactan-protein activities > Xylogen-type arabinogalactan protein (XYP/XYLP)
Identifier: 21.4.1.1.4
Parent bin: Cell wall organisation > cell wall proteins > hydroxyproline-rich glycoprotein activities > arabinogalactan-protein activities
